Target: A6HV35
Organism: Rattus norvegicus (translated from human by orthology)
Evidence: text mining, prediction, high-throughput screens or automatic expansion of pathway diagrams; not curated as such by hand
Identifier: A6HV35

Text-mined or predicted regulation:
- Transcription factors without a cited paper, each regulates transcription of A6HV35: E2f4, Egr1, Ets1, Tfap2c [PAZAR, DoRothEA confidence D]; E2f6 [ENCODE-proximal]